# Vesicle trafficking > exocytic trafficking > Exocyst complex > component EXO84

Organism: Cenchrus purpureus
Source: MapMan bin assignment (PLAZA 5.0)

Genes assigned to this bin (8):
GWHGAORA006602, GWHGAORA020112, GWHGAORA050497, GWHGAORA049236, GWHGAORA020127, GWHGAORA043727, GWHGAORA047022, GWHGAORA009299

Identifier: 22.5.1.8
Parent bin: Vesicle trafficking > exocytic trafficking > Exocyst complex
